# Vitamin B6 metabolism - Leishmania braziliensis
KEGG pathway lbz00750
Organism: Leishmania braziliensis (Eukaryotes > Protists > Euglenozoa > Kinetoplasts)
Genes are placed on KEGG's reference pathway by orthology. The organism may not use every step.
Class: Metabolism > Metabolism of cofactors and vitamins

Reactions
* O-Phospho-4-hydroxy-L-threonine => 4-Hydroxy-L-threonine. O-Phospho-4-hydroxy-L-threonine + H2O <=> 4-Hydroxy-L-threonine + Orthophosphate (R05086, EC 4.2.3.1). Catalysed by threonine synthase: LBRM_14_0350.
* Pyridoxal => Pyridoxal phosphate. ATP + Pyridoxal <=> ADP + Pyridoxal phosphate (R00174, EC 2.7.1.35). Catalysed by pyridoxine kinase: LBRM_30_1370.
* Pyridoxine => Pyridoxine phosphate. ATP + Pyridoxine <=> ADP + Pyridoxine phosphate (R01909, EC 2.7.1.35). Catalysed by pyridoxine kinase: LBRM_30_1370.
* Pyridoxamine => Pyridoxamine phosphate. ATP + Pyridoxamine <=> ADP + Pyridoxamine phosphate (R02493, EC 2.7.1.35). Catalysed by pyridoxine kinase: LBRM_30_1370.
